Pentose phosphate pathway in Streptococcus pluranimalium

Class: Carbohydrate degradation. Proteins placed by automatic annotation (unreviewed entries).

Sub-pathway: D-ribose 5-phosphate from D-ribulose 5-phosphate (non-oxidative stage)
Step 1 of 1: ribose-5-phosphate isomerase (EC 5.3.1.6). Genes: rpiA (C0J00_04530, A0A2L0D4C7)
  aldehydo-D-ribose 5-phosphate = D-ribulose 5-phosphate [RHEA:14657]

Sub-pathway: D-glyceraldehyde 3-phosphate and beta-D-fructose 6-phosphate from D-ribose 5-phosphate and D-xylulose 5-phosphate (non-oxidative stage)
Step 2 of 3: transaldolase (EC 2.2.1.2). Genes: fsa (C0J00_01800, A0A2L0D2V7)
  D-sedoheptulose 7-phosphate + D-glyceraldehyde 3-phosphate = D-erythrose 4-phosphate + beta-D-fructose 6-phosphate [RHEA:17053]
